Cysteine biosynthesis in Paraconexibacter antarcticus 02-257

Genome GCF_024220175.1 (Actinomycetota); 5 of 8 orthologous groups present.

- CysN, Sulfate adenylyltransferase large subunit (COG2895; EC 2.7.7.4): NBH00_RS01950 (WP_254571673.1, 424 aa)
  sulfate + ATP + H(+) = adenosine 5'-phosphosulfate + diphosphate
- CysH, Phosphoadenylyl sulfate (PAPS) reductase (COG0175; EC 1.8.4.8): NBH00_RS01955 (WP_254571674.1, 310 aa), NBH00_RS01965 (WP_254571676.1, 212 aa)
  [thioredoxin]-disulfide + sulfite + adenosine 3',5'-bisphosphate + 2 H(+) = [thioredoxin]-dithiol + 3'-phosphoadenylyl sulfate
- CysI, Sulfite reductase beta subunit (hemoprotein) (COG0155; EC 1.8.1.2): NBH00_RS01970 (WP_254571677.1, 603 aa), NBH00_RS22565 (WP_254570821.1, 426 aa)
  hydrogen sulfide + 3 NADP(+) + 3 H2O = sulfite + 3 NADPH + 4 H(+)
- CysE, Serine acetyltransferase (COG1045; EC 2.3.1.30): NBH00_RS16565 (WP_254569701.1, 249 aa)
  L-serine + acetyl-CoA = O-acetyl-L-serine + CoA
- CysK, Cysteine synthase (COG0031; EC 2.5.1.47): NBH00_RS12245 (WP_254573601.1, 324 aa), NBH00_RS16575 (WP_254569703.1, 307 aa)
  O-acetyl-L-serine + hydrogen sulfide = L-cysteine + acetate
Not found in this genome: MET3 (COG2046), CysC (COG0529), CysJ (COG0369)
